Organism: Arabidopsis thaliana
Source: MapMan bin assignment (PLAZA 5.0)

Genes assigned to this bin (2):
- OTS2 (Cysteine proteinases superfamily protein)
- ULP1D (UB-like protease 1D)

MapMan bin: Protein homeostasis > ubiquitin-proteasome system > ubiquitin-fold protein deconjugation > SUMO deconjugation > protease (OTS)
Identifier: 19.2.3.2.3
Parent bin: Protein homeostasis > ubiquitin-proteasome system > ubiquitin-fold protein deconjugation > SUMO deconjugation
